L-valine biosynthesis in Mangrovibacterium diazotrophicum

Class: Amino-acid biosynthesis. Proteins placed by automatic annotation (unreviewed entries).

Sub-pathway: L-valine from pyruvate
Step 1 of 4: acetolactate synthase (EC 2.2.1.6). Genes: BC643_3869 (A0A419VXA2), BC643_3868 (A0A419VXA5)
  2 pyruvate + H(+) = (2S)-2-acetolactate + CO2 [RHEA:25249]
Step 2 of 4: ketol-acid reductoisomerase (NADP(+)) (EC 1.1.1.86); ketol-acid reductoisomerase [NAD(P)(+)] (EC 1.1.1.383). Genes: ilvC (BC643_3866, A0A419VXF5)
  (2R)-2,3-dihydroxy-3-methylbutanoate + NADP(+) = (2S)-2-acetolactate + NADPH + H(+) [RHEA:22068]
  (2R,3R)-2,3-dihydroxy-3-methylpentanoate + NADP(+) = (S)-2-ethyl-2-hydroxy-3-oxobutanoate + NADPH + H(+) [RHEA:13493]
Step 3 of 4: dihydroxy-acid dehydratase (EC 4.2.1.9). Genes: ilvD (BC643_3870, A0A419VXB1)
  (2R)-2,3-dihydroxy-3-methylbutanoate = 3-methyl-2-oxobutanoate + H2O [RHEA:24809]
  (2R,3R)-2,3-dihydroxy-3-methylpentanoate = (S)-3-methyl-2-oxopentanoate + H2O [RHEA:27694]
Step 4 of 4: branched-chain-amino-acid transaminase (EC 2.6.1.42). Genes: BC643_2768 (A0A419WAB0)
  L-isoleucine + 2-oxoglutarate = (S)-3-methyl-2-oxopentanoate + L-glutamate [RHEA:24801]
  L-leucine + 2-oxoglutarate = 4-methyl-2-oxopentanoate + L-glutamate [RHEA:18321]
  L-valine + 2-oxoglutarate = 3-methyl-2-oxobutanoate + L-glutamate [RHEA:24813]
